7,8-dihydroneopterin triphosphate biosynthesis in Candidatus Synechococcus spongiarum

Class: Cofactor biosynthesis. Proteins placed by automatic annotation (unreviewed entries).

Sub-pathway: 7,8-dihydroneopterin triphosphate from GTP
Step 1 of 1: GTP cyclohydrolase I (EC 3.5.4.16). Genes: FLM9_1332 (A0A165B1N4)
  GTP + H2O = 7,8-dihydroneopterin 3'-triphosphate + formate + H(+) [RHEA:17473]
